L-leucine degradation in Rhizopogon vesiculosus

Class: Amino-acid degradation. Proteins placed by automatic annotation (unreviewed entries).

Sub-pathway: (S)-3-hydroxy-3-methylglutaryl-CoA from 3-isovaleryl-CoA
Step 2 of 3: methylcrotonoyl-CoA carboxylase (EC 6.4.1.4). Genes: AZE42_00424 (A0A1J8QCI4)
  3-methylbut-2-enoyl-CoA + hydrogencarbonate + ATP = 3-methyl-(2E)-glutaconyl-CoA + ADP + phosphate + H(+) [RHEA:13589]
